Pentose and glucuronate interconversions - Microbacterium betulae
KEGG pathway mbet00040
Organism: Microbacterium betulae (Prokaryotes > Bacteria > Actinomycetota > Microbacterium)
Derived from the reference map by orthology, which does not show that the pathway is active here.
Class: Metabolism > Carbohydrate metabolism

Reactions
  UDP-glucose <=> UDP-glucuronate. UDP-glucose + H2O + 2 NAD+ <=> UDP-glucuronate + 2 NADH + 2 H+ (R00286, EC 1.1.1.22). Catalysed by UDPglucose 6-dehydrogenase: N8K70_05695.
  Xylitol <=> D-Xylulose. Xylitol + NAD+ <=> D-Xylulose + NADH + H+ (R01896, EC 1.1.1.14). Catalysed by L-iditol 2-dehydrogenase: N8K70_13515.
  D-Xylulose <=> D-Xylulose 5-phosphate. ATP + D-Xylulose <=> ADP + D-Xylulose 5-phosphate (R01639, EC 2.7.1.17). Catalysed by xylulokinase: xylB (N8K70_06045).
  D-Glucose 1-phosphate => UDP-glucose. UTP + D-Glucose 1-phosphate <=> Diphosphate + UDP-glucose (R00289, EC 2.7.7.9). Catalysed by UTP--glucose-1-phosphate uridylyltransferase: galU (N8K70_04250).
  D-Fructuronate <=> D-Mannonate. D-Mannonate + NAD+ <=> D-Fructuronate + NADH + H+ (R02454, EC 1.1.1.57). Catalysed by fructuronate reductase: N8K70_01390.
  D-Mannonate <=> 2-Dehydro-3-deoxy-D-gluconate. D-Mannonate <=> 2-Dehydro-3-deoxy-D-gluconate + H2O (R05606, EC 4.2.1.8). Catalysed by mannonate dehydratase: N8K70_01405.
  L-Xylulose <=> L-Xylulose 1-phosphate. ATP + L-Xylulose <=> ADP + L-Xylulose 1-phosphate (R01902, EC 2.7.1.5). Catalysed by rhamnulokinase: N8K70_06210.
  L-Xylulose <=> L-Lyxose (R01906, EC 5.3.1.-). Catalysed by L-rhamnose isomerase / sugar isomerase: rhaI (N8K70_06255).
  2,5-Dioxopentanoate => 2-Oxoglutarate. 2,5-Dioxopentanoate + NADP+ + H2O <=> 2-Oxoglutarate + NADPH + H+ (R00264, EC 1.2.1.26). Catalysed by 2,5-dioxopentanoate dehydrogenase: N8K70_12670.
  D-Xylose <=> D-Xylulose (R01432, EC 5.3.1.5). Catalysed by xylose isomerase: xylA (N8K70_06050).
  Xylitol => D-Xylose. Xylitol + Oxygen <=> D-Xylose + Hydrogen peroxide (R07152, EC 1.1.3.41). Catalysed by alditol oxidase: N8K70_02765.
  D-Ribulose 5-phosphate <=> D-Xylulose 5-phosphate (R01529, EC 5.1.3.1). Catalysed by ribulose-phosphate 3-epimerase: rpe (N8K70_08875).
  L-Arabinose <=> L-Ribulose (R01761, EC 5.3.1.4). Catalysed by L-arabinose isomerase: araA (N8K70_00205).
  L-Ribulose 5-phosphate <=> D-Xylulose 5-phosphate (R05850, EC 5.1.3.4). Catalysed by L-ribulose-5-phosphate 4-epimerase: N8K70_00200.
